# Vesicle trafficking > Golgi-ER retrograde trafficking > vesicle tethering > COG tethering complex > component COG6

Organism: Oryza alta
Source: MapMan bin assignment (PLAZA 5.0)

Genes assigned to this bin (2):
- GWHGAZTO001278
- GWHGAZTO022871

Identifier: 22.2.3.1.6
Parent bin: Vesicle trafficking > Golgi-ER retrograde trafficking > vesicle tethering > COG tethering complex
